1-deoxy-D-xylulose 5-phosphate biosynthesis in Brenneria alni

Class: Metabolic intermediate biosynthesis. Proteins placed by automatic annotation (unreviewed entries).

Sub-pathway: 1-deoxy-D-xylulose 5-phosphate from D-glyceraldehyde 3-phosphate and pyruvate
Step 1 of 1: 1-deoxy-D-xylulose-5-phosphate synthase (EC 2.2.1.7). Genes: dxs (BIY29_01295, A0A421DTA3)
  D-glyceraldehyde 3-phosphate + pyruvate + H(+) = 1-deoxy-D-xylulose 5-phosphate + CO2 [RHEA:12605]
